# RNA processing > RNA 3'-end processing > mRNA polyadenylation > Cleavage Stimulatory Factor (CstF) complex > component CstF64/Rna15

Organism: Chenopodium quinoa
Source: MapMan bin assignment (PLAZA 5.0)

Genes assigned to this bin (2):
- LOC110696452 (cleavage stimulating factor 64-like)
- LOC110704192 (cleavage stimulating factor 64-like)

Identifier: 16.3.1.3.2
Parent bin: RNA processing > RNA 3'-end processing > mRNA polyadenylation > Cleavage Stimulatory Factor (CstF) complex
